Exchange and demand reactions in Natronomonas pharaonis DSM 2160
Subsystem of KBase model GCF_000026045.1, a genome-scale metabolic model of Natronomonas pharaonis DSM 2160. It holds 55 reactions.

Boundary reactions, extracellular space, leaves the system: CO2; Gly-Gln; Vitamin B12r; Gly-Tyr; Gly-Phe; ala-L-asp-L; Gly-Cys; Gly-Leu; ala-L-glu-L; Nitrate; L-Isoleucine; Hg2+; gly-glu-L; met-L-ala-L; Nitrite; HYXN; Ala-His; Gly-Met; L-Leucine; Cys-Gly; ala-L-Thr-L; L-Glutamine; Ala-Gln; L-Valine; Cd2+; Cbl; L-alanylglycine; Ala-Leu; gly-pro-L; BIOT; gly-asn-L; gly-asp-L; PPi; Vitamin B12; Pb; L-Proline.
Boundary reactions, extracellular space, both ways: Fe2+; Co2+; Zn2+; Mg; Mn2+; Cl-; fe3; D-Glucose; NH3; Na+; Phosphate; Ca2+; K+; O2; H+; H2O; Cu2+; Sulfate.
Boundary reactions, cytosol, leaves the system: Biomass.